MapMan bin: Cytoskeleton organisation > plastid movement > actin stability factor (PMI1)
Species: Oryza sativa ssp. indica
Database: MapMan bin assignment (PLAZA 5.0)
Identifier: 20.5.4
Parent bin: Cytoskeleton organisation > plastid movement

Genes assigned to this bin (1):
- OsR498G1019112900.01
